Phytoene biosynthesis in Hortaea werneckii EXF-2000

Class: Carotenoid biosynthesis. Proteins placed by automatic annotation (unreviewed entries).

Sub-pathway: all-trans-phytoene from geranylgeranyl diphosphate
Step 1 of 1: 15-cis-phytoene synthase (EC 2.5.1.32); lycopene beta-cyclase (EC 5.5.1.19). Genes: BTJ68_07226 (A0A1Z5T7R0)
  2 (2E,6E,10E)-geranylgeranyl diphosphate = 15-cis-phytoene + 2 diphosphate [RHEA:34475]
  gamma-carotene = all-trans-beta-carotene [RHEA:32239]
  all-trans-lycopene = gamma-carotene [RHEA:32219]
